Phosphatidylserine biosynthesis in Pterocles burchelli

Class: Phospholipid metabolism. Proteins placed by automatic annotation (unreviewed entries).

Member: L-serine-phosphatidylethanolamine phosphatidyltransferase (EC 2.7.8.29). Genes: Ptdss1_1 (PTEBUR_R05400, A0A7K5Z216)
  a 1,2-diacyl-sn-glycero-3-phosphoethanolamine + L-serine = a 1,2-diacyl-sn-glycero-3-phospho-L-serine + ethanolamine [RHEA:27606]
  1-octadecanoyl-2-(9Z-octadecenoyl)-sn-glycero-3-phosphoethanolamine + L-serine = 1-octadecanoyl-2-(9Z-octadecenoyl)-sn-glycero-3-phospho-L-serine + ethanolamine [RHEA:40795]
  1-(1Z-octadecenyl)-2-(4Z,7Z,10Z,13Z,16Z,19Z-docosahexaenoyl)-sn-glycero-3-phosphoethanolamine + L-serine = 1-(1Z-octadecenyl)-2-(4Z,7Z,10Z,13Z,16Z,19Z-docosahexaenoyl)-sn-glycero-3-phospho-L-serine + ethanolamine [RHEA:41496]
  1-octadecanoyl-2-(5Z,8Z,11Z,14Z)-eicosatetraenoyl-sn-glycero-3-phosphoethanolamine + L-serine = 1-octadecanoyl-2-(5Z,8Z,11Z,14Z)-eicosatetraenoyl-sn-glycero-3-phosphoserine + ethanolamine [RHEA:41500]
  1-hexadecanoyl-2-(9Z-octadecenoyl)-sn-glycero-3-phosphoethanolamine + L-serine = 1-hexadecanoyl-2-(9Z-octadecenoyl)-sn-glycero-3-phospho-L-serine + ethanolamine [RHEA:41484]
  1-octadecanoyl-2-(4Z,7Z,10Z,13Z,16Z,19Z-docosahexaenoyl)-sn-glycero-3-phosphoethanolamine + L-serine = 1-octadecanoyl-2-(4Z,7Z,10Z,13Z,16Z,19Z-docosahexaenoyl)-sn-glycero-3-phosphoserine + ethanolamine [RHEA:41492]
  1-hexadecanoyl-2-(4Z,7Z,10Z,13Z,16Z,19Z-docosahexaenoyl)-sn-glycero-3-phosphoethanolamine + L-serine = 1-hexadecanoyl-2-(4Z,7Z,10Z,13Z,16Z,19Z-docosahexaenoyl)-sn-glycero-3-phosphoserine + ethanolamine [RHEA:41488]
  1-(1Z-octadecenyl)-2-(9Z-octadecenoyl)-sn-glycero-3-phosphoethanolamine + L-serine = 1-(1Z-octadecenyl)-2-(9Z-octadecenoyl)-sn-glycero-3-phospho-L-serine + ethanolamine [RHEA:41600]
  1-(1Z-octadecenyl)-2-(5Z,8Z,11Z,14Z- eicosatetraenoyl)-sn-glycero-3-phosphoethanolamine + L-serine = 1-(1Z-octadecenyl)-2-(5Z,8Z,11Z,14Z-eicosatetraenoyl)-sn-glycero-3-phospho-L-serine + ethanolamine [RHEA:41604]
Member: L-serine-phosphatidylethanolamine phosphatidyltransferase (EC 2.7.8.29). Genes: Ptdss1_0 (PTEBUR_R11217, A0A7K5YLR9)
  a 1,2-diacyl-sn-glycero-3-phosphoethanolamine + L-serine = a 1,2-diacyl-sn-glycero-3-phospho-L-serine + ethanolamine [RHEA:27606]
  a 1,2-diacyl-sn-glycero-3-phosphocholine + L-serine = a 1,2-diacyl-sn-glycero-3-phospho-L-serine + choline [RHEA:45088]
